Organism: Acetobacter tropicalis. Proteins placed by automatic annotation (unreviewed entries).

Sub-pathway: (R,R)-butane-2,3-diol from pyruvate
Step 2 of 3: acetolactate decarboxylase (EC 4.1.1.5). Genes: AtDm6_0292 (A0A094YWF2)
  (2S)-2-acetolactate + H(+) = (R)-acetoin + CO2 [RHEA:21580]

Pathway: (R,R)-butane-2,3-diol biosynthesis (polyol metabolism) in Acetobacter tropicalis.
